Cobalamin transport and metabolism - Bernardetia litoralis
KEGG pathway fli04980
Organism: Bernardetia litoralis (Prokaryotes > Bacteria > Bacteroidota > Bernardetia)
Genes are placed on KEGG's reference pathway by orthology. The organism may not use every step.
Class: Organismal Systems > Digestive system

Interactions and regulation (reference wiring, genes placed by orthology):
* Fleli_3231 [MMAB] activates Cob(II)alamin by binding.
* Cobamide coenzyme activates Fleli_0025 [MUT]/Fleli_0690 [MUT].
* Cobamide coenzyme binds Fleli_3058 [MMAA].
* Fleli_3058 [MMAA] binds Fleli_0025 [MUT]/Fleli_0690 [MUT].

Genes:
* Fleli_3231: ATP:cob(I)alamin adenosyltransferase [K00798; EC 2.5.1.17]
* Fleli_3058: methylmalonyl-CoA mutase metallochaperone MeaB [K07588; EC 3.6.5.-]
* Fleli_0025: methylmalonyl-CoA mutase, N-terminal domain/subunit [K01847; EC 5.4.99.2]
* Fleli_0690: methylmalonyl-CoA mutase [K01847; EC 5.4.99.2]
* Fleli_2323: methionine synthase (B12-dependent) [K00548; EC 2.1.1.13]
